Organism: Malus domestica
Source: MapMan bin assignment (PLAZA 5.0)

Peroxisomal acetyl-CoA synthetase (2):
MD16G1158200, MD13G1157200

MapMan bin: Lipid metabolism > lipid degradation > fatty acid degradation > glyoxylate cycle > acetate-malate shunt
Identifier: 5.7.3.6.6
Parent bin: Lipid metabolism > lipid degradation > fatty acid degradation > glyoxylate cycle
Child terms with annotated genes: Lipid metabolism > lipid degradation > fatty acid degradation > glyoxylate cycle > acetate-malate shunt > peroxisomal acetyl-CoA synthetase (ACN/BZU) (2)
